panAsp_v2 (panAsp-GEM): Transport, plasma membrane (Nucleotides)
Organism: Aspergillus oryzae
4 reactions and 2 genes.

1. Uracil permease
   uracil [extracellular] => uracil [cytoplasm]
   Genes: AO090012000565;AO090005000019

2. Purine-cytosine permease
   cytosine [extracellular] => cytosine [cytoplasm]
   Genes: AO090011000649

3. Purine-cytosine permease
   adenine [extracellular] => adenine [cytoplasm]
   Genes: AO090011000649

4. Purine-cytosine permease
   guanine [extracellular] => guanine [cytoplasm]
   Genes: AO090011000649